# FCGR3
Organism: Macaca mulatta

Ligands in cell-cell communication lists:
- CRP: listed by ConnectomeDB2025; inferred from the human pair; PMID 33790888